A KEGG organism pathway
Organism: Varroa destructor (honeybee mite) (Eukaryotes > Animals > other Arthropods > Chelicerates)
Derived from the reference map by orthology, which does not show that the pathway is active here.

[Genes]
- 111252961: transcription initiation factor IIA subunit 1-like [K03122]
- 111245879: transcription initiation factor IIA subunit 1-like [K03122]
- TfIIA-S (111247987): transcription initiation factor IIA subunit 2-like [K03123]
- TfIIB (111243443): transcription initiation factor IIB-like isoform X1 [K03124]
- 111245350: uncharacterized protein LOC111245350 isoform X1 [K03124]
- Tbp (111247015): TATA-box-binding protein-like isoform X1 [K03120]
- 111255203: TATA-box-binding protein-like [K03120]
- Taf1 (111254717): transcription initiation factor TFIID subunit 1-like [K03125; EC 2.3.1.48, 2.7.11.1]
- Taf2 (111254991): transcription initiation factor TFIID subunit 2-like isoform X1 [K03128]
- Taf7 (111251040): transcription initiation factor TFIID subunit 7-like [K03132]
- 111250792: transcription initiation factor TFIID subunit 8-like [K14649]
- 111251677: transcription initiation factor TFIID subunit 3-like isoform X1 [K14650]
- 111245702: transcription initiation factor TFIID subunit 10-like isoform X1 [K03134]
- 111253988: TAF5-like RNA polymerase II p300/CBP-associated factor-associated factor 65 kDa subunit 5L [K03130]
- Taf5 (111249449): transcription initiation factor TFIID subunit 5-like isoform X1 [K03130]
- 111244155: transcription initiation factor TFIID subunit 4-like isoform X1 [K03129]
- 111244887: TAF6-like RNA polymerase II p300/CBP-associated factor-associated factor 65 kDa subunit 6L [K03131]
- 111253698: transcription initiation factor TFIID subunit 6-like isoform X1 [K03131]
- Taf9 (111249854): transcription initiation factor TFIID subunit 9B-like [K14535]
- 111254443: transcription initiation factor TFIID subunit 11-like isoform X1 [K03135]
- Taf13 (111243247): transcription initiation factor TFIID subunit 13-like [K03127]
- TfIIEalpha (111254165): general transcription factor IIE subunit 1-like isoform X1 [K03136]
- TfIIEbeta (111253963): general transcription factor IIE subunit 2-like [K03137]
- 111255345: general transcription factor IIF subunit 1-like isoform X1 [K03138]
- TfIIFbeta (111244101): general transcription factor IIF subunit 2-like [K03139; EC 5.6.2.-]
- Tfb1 (111245203): general transcription factor IIH subunit 1-like [K03141]
- Ssl1 (111245370): general transcription factor IIH subunit 2-like [K03142]
- 111254349: uncharacterized protein LOC111254349 [K03143]
- mrn (111253841): general transcription factor IIH subunit 4-like isoform X1 [K03144]
- hay (111250740): DNA excision repair protein haywire-like isoform X1 [K10843; EC 5.6.2.4]
- Xpd (111247020): TFIIH basal transcription factor complex helicase XPD subunit-like [K10844; EC 5.6.2.3]
- Cdk7 (111245941): cyclin-dependent kinase 7-like isoform X1 [K02202; EC 2.7.11.22, 2.7.11.23]
- Mat1 (111250808): CDK-activating kinase assembly factor MAT1-like [K10842]
- CycH (111246573): cyclin-H-like [K06634]

The pathway described above: Basal transcription factors - Varroa destructor (honeybee mite)
KEGG pathway vde03022
Class: Genetic Information Processing > Transcription

[Related pathways]
- RNA polymerase; Nucleotide excision repair
